One subsystem of AGORA2 Lachnospiraceae nov ERR1022277, a genome-scale metabolic model of Lachnospiraceae nov ERR1022277, version 2.01: 17 reactions and 15 genes.
Reactions are grouped by the subsystem they have in other AGORA2 strains.

1. Adenosylhomocysteinase, EC 3.3.1.1
   S-Adenosyl-L-homocysteine + H2O <-> Adenosine + L-homocysteine  (cytoplasm)

2. O-Acetyl-L-homoserine acetate-lyase, EC 2.5.1.49
   O-Acetyl-L-homoserine + Reduced thioredoxin + thiosulfate(2-) <-> Acetate + H+ + L-homocysteine + Sulfite + Oxidized thioredoxin  (cytoplasm)
   Genes: ERR1022277.contigs.RAST.CDS.162 or ERR1022277.contigs.RAST.CDS.2089

3. cysteine synthase (Thiosulfate), EC 2.5.1.47
   O-Acetyl-L-serine + Reduced thioredoxin + thiosulfate(2-) <-> Acetate + L-cysteine + H+ + Sulfite + Oxidized thioredoxin  (cytoplasm)
   Genes: ERR1022277.contigs.RAST.CDS.161 or ERR1022277.contigs.RAST.CDS.1659 or ERR1022277.contigs.RAST.CDS.953

4. Cysteine Desulfhydrase, EC 4.4.1.1
   L-cysteine + H2O -> Hydrogen sulfide + Ammonium + Pyruvate  (cytoplasm)
   Genes: ERR1022277.contigs.RAST.CDS.388

5. O-acetylhomoserine (thiol)-lyase, EC 2.5.1.49
   O-Acetyl-L-homoserine + Hydrogen sulfide -> Acetate + H+ + L-homocysteine  (cytoplasm)
   Genes: ERR1022277.contigs.RAST.CDS.2089 or ERR1022277.contigs.RAST.CDS.162

6. 5-MethyltetrahydrofolateL-homocysteine S-methyltransferase, EC 2.1.1.13
   5-Methyltetrahydrofolate + L-homocysteine <-> H+ + L-methionine + 5,6,7,8-Tetrahydrofolate  (cytoplasm)
   Genes: ERR1022277.contigs.RAST.CDS.2435

7. Methionine Adenosyltransferase, EC 2.5.1.6
   ATP + H2O + L-methionine -> S-Adenosyl-L-methionine + phosphate + Diphosphate  (cytoplasm)
   Genes: ERR1022277.contigs.RAST.CDS.2336 or ERR1022277.contigs.RAST.CDS.1276

8. cysteine synthase, EC 2.5.1.47
   O-Acetyl-L-serine + Hydrogen sulfide -> Acetate + L-cysteine + H+  (cytoplasm)
   Genes: ERR1022277.contigs.RAST.CDS.1659 or ERR1022277.contigs.RAST.CDS.161 or ERR1022277.contigs.RAST.CDS.953

9. O-Acetyl-L-homoserine succinate-lyase (adding cysteine), EC 2.5.1.48
   O-Acetyl-L-homoserine + L-cysteine -> Acetate + L-cystathionine + H+  (cytoplasm)
   Genes: ERR1022277.contigs.RAST.CDS.955

10. cystathionine b-lyase, EC 4.4.1.8
   L-cystathionine + H2O -> L-homocysteine + Ammonium + Pyruvate  (cytoplasm)
   Genes: ERR1022277.contigs.RAST.CDS.388

11. O-succinylhomoserine lyase reversible, EC 4.2.99.9
   L-cysteine + O-Succinyl-L-homoserine <-> L-cystathionine + H+ + Succinate  (cytoplasm)
   Genes: ERR1022277.contigs.RAST.CDS.955

12. O-succinylhomoserine lyase (H2S), irreversible, EC 4.2.99.9
   Hydrogen sulfide + O-Succinyl-L-homoserine -> H+ + L-homocysteine + Succinate  (cytoplasm)
   Genes: ERR1022277.contigs.RAST.CDS.162 or ERR1022277.contigs.RAST.CDS.2089

13. S-adenosylhomocysteine nucleosidase reversible, EC 3.2.2.9
   S-Adenosyl-L-homocysteine + H2O <-> Adenine + S-Ribosyl-L-homocysteine  (cytoplasm)
   Genes: (ERR1022277.contigs.RAST.CDS.2035 or ERR1022277.contigs.RAST.CDS.1030) and (ERR1022277.contigs.RAST.CDS.1030 or ERR1022277.contigs.RAST.CDS.2035)

14. S-ribosylhomocysteine cleavage enzyme, EC 4.4.1.21
   S-Ribosyl-L-homocysteine -> 4,5-dihydroxy-2,3-pentanedione + L-homocysteine  (cytoplasm)
   Genes: ERR1022277.contigs.RAST.CDS.1031

15. homoserine O-succinyltransferase, EC 2.3.1.46
   L-homoserine + Succinyl-CoA -> CoA + O-Succinyl-L-homoserine  (cytoplasm)
   Genes: ERR1022277.contigs.RAST.CDS.2438

16. O-succinylhomoserine lyase (elimination)
   H2O + O-Succinyl-L-homoserine -> 2-Oxobutanoate + H+ + Ammonium + Succinate  (cytoplasm)
   Genes: ERR1022277.contigs.RAST.CDS.955

17. Serine acetyltransferase (EC 2.3.1.30)
   Acetyl-CoA + L-serine -> O-Acetyl-L-serine + CoA  (cytoplasm)
   Genes: ERR1022277.contigs.RAST.CDS.228

Genes: ERR1022277.contigs.RAST.CDS.2035, ERR1022277.contigs.RAST.CDS.1030, ERR1022277.contigs.RAST.CDS.2089, ERR1022277.contigs.RAST.CDS.162, ERR1022277.contigs.RAST.CDS.388, ERR1022277.contigs.RAST.CDS.1659, ERR1022277.contigs.RAST.CDS.161, ERR1022277.contigs.RAST.CDS.953, ERR1022277.contigs.RAST.CDS.2438, ERR1022277.contigs.RAST.CDS.2336, ERR1022277.contigs.RAST.CDS.1276, ERR1022277.contigs.RAST.CDS.955, ERR1022277.contigs.RAST.CDS.2435, ERR1022277.contigs.RAST.CDS.1031, ERR1022277.contigs.RAST.CDS.228

Subsystem: Methionine and cysteine metabolism